L-methionine biosynthesis via salvage pathway in Periweissella fabalis

Class: Amino-acid biosynthesis. Proteins placed by automatic annotation (unreviewed entries).

Sub-pathway: S-methyl-5-thio-alpha-D-ribose 1-phosphate from S-methyl-5'-thioadenosine (hydrolase route)
Step 1 of 2: adenosylhomocysteine nucleosidase (EC 3.2.2.9); methylthioadenosine nucleosidase (EC 3.2.2.16). Genes: mtnN (HF964_02115, A0A7X6N477)
  S-methyl-5'-thioadenosine + H2O = 5-(methylsulfanyl)-D-ribose + adenine [RHEA:13617]
  S-adenosyl-L-homocysteine + H2O = S-(5-deoxy-D-ribos-5-yl)-L-homocysteine + adenine [RHEA:17805]
  5'-deoxyadenosine + H2O = 5-deoxy-D-ribose + adenine [RHEA:29859]
